Organism: Lactuca sativa
Source: MapMan bin assignment (PLAZA 5.0)

Genes assigned to this bin (17):
Lsat_1_v5_gn_7_5320 Lsat_1_v5_gn_3_81380 Lsat_1_v5_gn_3_11941 Lsat_1_v5_gn_9_41861 Lsat_1_v5_gn_6_32340 Lsat_1_v5_gn_1_109980 Lsat_1_v5_gn_5_114100 Lsat_1_v5_gn_1_70701 Lsat_1_v5_gn_8_11861 Lsat_1_v5_gn_3_78181 Lsat_1_v5_gn_3_107140 Lsat_1_v5_gn_5_28101 Lsat_1_v5_gn_4_71160 Lsat_1_v5_gn_5_163900 Lsat_1_v5_gn_7_88480 Lsat_1_v5_gn_2_118881 Lsat_1_v5_gn_4_83901

MapMan bin: Protein biosynthesis > organelle machinery > mitochondrial ribosome > large ribosomal subunit proteome > component mtRPL2-N-terminal
Identifier: 17.7.1.1.2
Parent bin: Protein biosynthesis > organelle machinery > mitochondrial ribosome > large ribosomal subunit proteome
